Malonyl-CoA biosynthesis in Salvator merianae

Class: Lipid metabolism. Proteins placed by automatic annotation (unreviewed entries).

Other members. Genes: ENSSMRG00000014258.1 (A0A8D0C722), ENSSMRG00000009364.1 (A0A8D0E4W1)
